Reproductive structure development

Organism: Physcomitrella patens
Source: Plant Reactome R-PPA-9031669; GO: reproductive structure development (GO:0048608)

Inferred computationally, by protein orthology, from the curated rice pathway; names of forms and residue numbers follow that pathway's proteins.

Part of: Growth and developmental processes
Contains the pathways:
- Reproductive meristem phase change
- Flower development
- Inflorescence development
- Anther and pollen development
- Seed development

Participating genes (sub-pathways included) (152): LOC112273116, LOC112273127, LOC112273435, LOC112273514, LOC112273592, LOC112273665, LOC112273847, LOC112273956, LOC112274216, LOC112274307, LOC112274379, LOC112274464, LOC112274762, LOC112274949, LOC112275080, LOC112275529, LOC112275765, LOC112275878, LOC112275914, LOC112275935, LOC112276030, LOC112276099, LOC112276124, LOC112276308, LOC112277042, LOC112277123, LOC112277143, LOC112277173, LOC112277289, LOC112277397, LOC112277516, LOC112277617, LOC112277736, LOC112277853, LOC112278134, LOC112278228, LOC112278285, LOC112278340, LOC112278354, LOC112278804, LOC112278872, LOC112279094, LOC112279182, LOC112279271, LOC112279410, LOC112279467, LOC112279936, LOC112279967, LOC112280174, LOC112280196, LOC112280239, LOC112280424, LOC112280606, LOC112280895, LOC112281128, LOC112281308, LOC112281327, LOC112281461, LOC112281503, LOC112281688, LOC112281772, LOC112282668, LOC112282708, LOC112282939, LOC112282983, LOC112283336, LOC112283566, LOC112284052, LOC112284058, LOC112284066, LOC112284587, LOC112284662, LOC112284672, LOC112284758, LOC112284963, LOC112285008, LOC112285109, LOC112285117, LOC112285646, LOC112285862, LOC112285908, LOC112286030, LOC112286141, LOC112286244, LOC112286556, LOC112286580, LOC112286845, LOC112286951, LOC112287491, LOC112287577, LOC112287603, LOC112287721, LOC112288251, LOC112288529, LOC112288738, LOC112288840, LOC112288859, LOC112289126, LOC112289166, LOC112289189, LOC112289282, LOC112289702, LOC112289745, LOC112289858, LOC112289865, LOC112289908, LOC112290068, LOC112290276, LOC112290471, LOC112290645, LOC112290861, LOC112290900, LOC112291224, LOC112291345, LOC112291434, LOC112291877, LOC112292057, LOC112292372, LOC112292489, LOC112292642, LOC112292737, LOC112293278, LOC112293331, LOC112293410, LOC112293521, LOC112293555, LOC112293674, LOC112293808, LOC112293851, LOC112293901, LOC112294030, LOC112294602, LOC112294931, LOC112295044, LOC112295423, LOC112295463, LOC112295582, LOC112295808, LOC112295817, LOC112295956, LOC112296134, Pp3c12_11200, Pp3c16_26050, Pp3c19_7712, Pp3c1_18520, Pp3c21_6820, Pp3c24_1460, Pp3c24_15590, Pp3c3_830, Pp3c5_17830, Pp3c5_19240, Pp3c7_14320